One subsystem of Path2Models BMID000000141690, a genome-scale metabolic model of Photorhabdus luminescens subsp. laumondii (strain TT01): 2 reactions and 3 genes.
The model assigns no subsystems; reactions are grouped by the KEGG pathway of their KEGG reaction, so a group may be only a fragment of its pathway. Arrows are two-way because the pipeline did not curate directions.

- 2-oxoglutarate + L-phenylalanine ⇌ keto-phenylpyruvate + L-glutamate in the intracellular. L-Phenylalanine:2-oxoglutarate aminotransferase (EC 2.6.1.1, 2.6.1.24, 2.6.1.42, 2.6.1.5, 2.6.1.57, 2.6.1.58, 2.6.1.60, 2.6.1.7, 2.6.1.9), encoded by plu4357 or plu1443 or plu1750. KEGG R00694.
- pyruvate + L-phenylalanine ⇌ keto-phenylpyruvate + L-alanine zwitterion in the intracellular. L-phenylalanine:pyruvate aminotransferase (EC 2.6.1.58), encoded by plu1443 or plu1750 or plu4357. KEGG R00692.

Subsystem: Tropane, piperidine and pyridine alkaloid biosynthesis